# Cell wall organisation > pectin > rhamnogalacturonan I

Organism: Helianthus annuus
Source: MapMan bin assignment (PLAZA 5.0)

Cell wall organisation > pectin > rhamnogalacturonan I > biosynthesis (12):
- HanXRQChr02g0033091
- HanXRQChr02g0043261
- HanXRQChr03g0066621
- HanXRQChr04g0109431
- HanXRQChr07g0193471
- HanXRQChr08g0210631
- HanXRQChr09g0257671
- HanXRQChr09g0270511
- HanXRQChr12g0361961
- HanXRQChr15g0472791
- HanXRQChr15g0493931
- HanXRQChr16g0501931

Cell wall organisation > pectin > rhamnogalacturonan I > modification and degradation (56):
HanXRQChr01g0028151 HanXRQChr02g0043931 HanXRQChr02g0043951 HanXRQChr02g0045011 HanXRQChr02g0045061 HanXRQChr02g0049741 HanXRQChr02g0055691 HanXRQChr02g0059061 HanXRQChr04g0113011 HanXRQChr04g0118791 HanXRQChr04g0127781 HanXRQChr05g0130491 HanXRQChr05g0140791 HanXRQChr05g0147191 HanXRQChr05g0156301 HanXRQChr05g0156311 HanXRQChr06g0184981 HanXRQChr07g0185491 HanXRQChr09g0260431 HanXRQChr09g0261301 HanXRQChr09g0269071 HanXRQChr09g0269141 HanXRQChr09g0269181 HanXRQChr09g0269201 HanXRQChr09g0269641
HanXRQChr09g0269651 HanXRQChr09g0269661 HanXRQChr09g0269671 HanXRQChr09g0269681 HanXRQChr09g0276421 HanXRQChr10g0279241 HanXRQChr10g0282761 HanXRQChr10g0285351 HanXRQChr10g0293191 HanXRQChr10g0293221 HanXRQChr10g0298551 HanXRQChr10g0311121 HanXRQChr10g0312941 HanXRQChr10g0319301 HanXRQChr11g0324331 HanXRQChr11g0326171 HanXRQChr11g0328471 HanXRQChr11g0338951 HanXRQChr12g0354861 HanXRQChr12g0359571 HanXRQChr13g0390551 HanXRQChr13g0391131 HanXRQChr13g0403461 HanXRQChr13g0403771 HanXRQChr14g0441491
HanXRQChr16g0501801 HanXRQChr16g0505101 HanXRQChr16g0514871 HanXRQChr16g0530841 HanXRQChr17g0537941 HanXRQChr17g0560211

Identifier: 21.3.2
Parent bin: Cell wall organisation > pectin
Child terms with annotated genes: Cell wall organisation > pectin > rhamnogalacturonan I > biosynthesis (12); Cell wall organisation > pectin > rhamnogalacturonan I > modification and degradation (56)
